A KEGG organism pathway
Organism: Peptoniphilus genitalis (Prokaryotes > Bacteria > other Bacillota > Peptoniphilus)
Projected from a reference pathway through KEGG orthologs, so not all of it need apply to this organism.
Only part of this genome's gene assignments is listed here.

Reactions:
- O-Phospho-4-hydroxy-L-threonine => 4-Hydroxy-L-threonine. O-Phospho-4-hydroxy-L-threonine + H2O <=> 4-Hydroxy-L-threonine + Orthophosphate (R05086, EC 4.2.3.1). Catalysed by threonine synthase: thrB (M9426_06235).

The pathway described above: Vitamin B6 metabolism - Peptoniphilus genitalis
KEGG pathway pgk00750
Class: Metabolism > Metabolism of cofactors and vitamins
